Organism: Rodentibacter rarus. Proteins placed by automatic annotation (unreviewed entries).

Member: D-alanine--D-alanine ligase (EC 6.3.2.4). Genes: ddl (BKK50_04485, A0A1V3IMY1)
  2 D-alanine + ATP = D-alanyl-D-alanine + ADP + phosphate + H(+) [RHEA:11224]
Member: UDP-N-acetylmuramate dehydrogenase (EC 1.3.1.98). Genes: murB (BKK50_06335, A0A1V3IL98)
  UDP-N-acetyl-alpha-D-muramate + NADP(+) = UDP-N-acetyl-3-O-(1-carboxyvinyl)-alpha-D-glucosamine + NADPH + H(+) [RHEA:12248]
Member: glutamate racemase (EC 5.1.1.3). Genes: murI (BKK50_06770, A0A1V3ILD8)
  L-glutamate = D-glutamate [RHEA:12813]
Member: UDP-N-acetylmuramoyl-L-alanine--D-glutamate ligase (EC 6.3.2.9). Genes: murD (BKK50_04505, A0A1V3IP12)
  UDP-N-acetyl-alpha-D-muramoyl-L-alanine + D-glutamate + ATP = UDP-N-acetyl-alpha-D-muramoyl-L-alanyl-D-glutamate + ADP + phosphate + H(+) [RHEA:16429]
Member: UDP-N-acetylglucosamine 1-carboxyvinyltransferase (EC 2.5.1.7). Genes: murA (BKK50_02700, A0A1V3IQA1)
  phosphoenolpyruvate + UDP-N-acetyl-alpha-D-glucosamine = UDP-N-acetyl-3-O-(1-carboxyvinyl)-alpha-D-glucosamine + phosphate [RHEA:18681]
Member: UDP-N-acetylmuramate--L-alanine ligase (EC 6.3.2.8). Genes: murC (BKK50_04490, A0A1V3INC1)
  UDP-N-acetyl-alpha-D-muramate + L-alanine + ATP = UDP-N-acetyl-alpha-D-muramoyl-L-alanine + ADP + phosphate + H(+) [RHEA:23372]
Member: UDP-N-acetylmuramoyl-L-alanyl-D-glutamate--2,6-diaminopimelate ligase (EC 6.3.2.13). Genes: murE (BKK50_04520, A0A1V3IMY4)
  UDP-N-acetyl-alpha-D-muramoyl-L-alanyl-D-glutamate + meso-2,6-diaminopimelate + ATP = UDP-N-acetyl-alpha-D-muramoyl-L-alanyl-gamma-D-glutamyl-meso-2,6-diaminopimelate + ADP + phosphate + H(+) [RHEA:23676]
Member: peptidoglycan glycosyltransferase (EC 2.4.99.28). Genes: BKK50_11630 (A0A1V3IEE5), BKK50_05180 (A0A1V3IMD8), ftsW (BKK50_04500, A0A1V3IN21), mrdB (BKK50_02560, A0A1V3IRD8), mtgA (BKK50_00125, A0A1V3ITS9)
  [GlcNAc-(1->4)-Mur2Ac(oyl-L-Ala-gamma-D-Glu-L-Lys-D-Ala-D-Ala)](n)-di-trans,octa-cis-undecaprenyl diphosphate + beta-D-GlcNAc-(1->4)-Mur2Ac(oyl-L-Ala-gamma-D-Glu-L-Lys-D-Ala-D-Ala)-di-trans,octa-cis-undecaprenyl diphosphate = [GlcNAc-(1->4)-Mur2Ac(oyl-L-Ala-gamma-D-Glu-L-Lys-D-Ala-D-Ala)](n+1)-di-trans,octa-cis-undecaprenyl diphosphate + di-trans,octa-cis-undecaprenyl diphosphate + H(+) [RHEA:23708]
Member: UDP-N-acetylmuramoyl-tripeptide--D-alanyl-D-alanine ligase (EC 6.3.2.10). Genes: murF (BKK50_04515, A0A1V3INC2)
  D-alanyl-D-alanine + UDP-N-acetyl-alpha-D-muramoyl-L-alanyl-gamma-D-glutamyl-meso-2,6-diaminopimelate + ATP = UDP-N-acetyl-alpha-D-muramoyl-L-alanyl-gamma-D-glutamyl-meso-2,6-diaminopimeloyl-D-alanyl-D-alanine + ADP + phosphate + H(+) [RHEA:28374]
Member: phospho-N-acetylmuramoyl-pentapeptide-transferase (EC 2.7.8.13). Genes: mraY (BKK50_04510, A0A1V3INK3)
  UDP-N-acetyl-alpha-D-muramoyl-L-alanyl-gamma-D-glutamyl-meso-2,6-diaminopimeloyl-D-alanyl-D-alanine + di-trans,octa-cis-undecaprenyl phosphate = di-trans,octa-cis-undecaprenyl diphospho-N-acetyl-alpha-D-muramoyl-L-alanyl-D-glutamyl-meso-2,6-diaminopimeloyl-D-alanyl-D-alanine + UMP [RHEA:28386]
Member: undecaprenyldiphospho-muramoylpentapeptide beta-N-acetylglucosaminyltransferase (EC 2.4.1.227). Genes: murG (BKK50_04495, A0A1V3IN07)
  di-trans,octa-cis-undecaprenyl diphospho-N-acetyl-alpha-D-muramoyl-L-alanyl-D-glutamyl-meso-2,6-diaminopimeloyl-D-alanyl-D-alanine + UDP-N-acetyl-alpha-D-glucosamine = di-trans,octa-cis-undecaprenyl diphospho-[N-acetyl-alpha-D-glucosaminyl-(1->4)]-N-acetyl-alpha-D-muramoyl-L-alanyl-D-glutamyl-meso-2,6-diaminopimeloyl-D-alanyl-D-alanine + UDP + H(+) [RHEA:31227]
Other members. Genes: BKK50_11375 (A0A1V3IDS0), ftsI (BKK50_04525, A0A1V3IN74), mrdA (BKK50_02555, A0A1V3IQF2), BKK50_02845 (A0A1V3IQQ2), BKK50_02570 (A0A1V3IQU2), murJ (BKK50_01385, A0A1V3IRS5)

Pathway: peptidoglycan biosynthesis (cell wall biogenesis) in Rodentibacter rarus.
